EMBL GEMs Bacillus alkalitelluris DSM 16976: Glycerophospholipid metabolism
Organism: Bacillus alkalitelluris DSM 16976
89 reactions and 14 genes.
The model file names no subsystems; reactions are grouped by the subsystem or pathway that their identifiers have in BiGG, VMH, KEGG or MetaCyc, so a group may be only a fragment of its pathway.

1. Acyl-(acyl carrier protein):phosphate acyltransferase (C12:0)
   Dodecanoyl-ACP (n-C12:0ACP) + H+ + Phosphate → Acyl carrier protein + Dodecanoly-phosphate (n-C12:0)  (cytosol)
   Genes: WP_078547197.1

2. Acyl-phosphate:glycerol-3-phosphate acyltransferase (C12:0)
   Dodecanoly-phosphate (n-C12:0) + Glycerol 3-phosphate → 1-dodecanoyl-sn-glycerol 3-phosphate + H+ + Phosphate  (cytosol)
   Genes: WP_078546896.1

3. 1-tetradecanoyl-sn-glycerol 3-phosphate O-acyltransferase (n-C12:0), EC 2.3.1.51
   1-dodecanoyl-sn-glycerol 3-phosphate + Dodecanoyl-ACP (n-C12:0ACP) → Acyl carrier protein + 1,2-didodecanoyl-sn-glycerol 3-phosphate  (cytosol)
   Genes: WP_078546274.1

4. CDP-diacylglycerol synthetase (n-C12:0), EC 2.7.7.41
   CTP + H+ + 1,2-didodecanoyl-sn-glycerol 3-phosphate → CDP-1,2-didodecanoylglycerol + Diphosphate  (cytosol)
   Genes: WP_078545115.1 or WP_078550151.1

5. Phosphatidylglycerol synthase (n-C12:0), EC 2.7.8.5
   CDP-1,2-didodecanoylglycerol + Glycerol 3-phosphate → CMP + H+ + Phosphatidylglycerophosphate (didodecanoyl, n-C12:0)  (cytosol)

6. Phosphatidylserine syntase (n-C12:0), EC 2.7.8.8
   CDP-1,2-didodecanoylglycerol + L-Serine → CMP + H+ + Phosphatidylserine (didodecanoyl, n-C12:0)  (cytosol)
   Genes: WP_078543486.1

7. Phosphatidylserine decarboxylase (n-C12:0), EC 4.1.1.65
   H+ + Phosphatidylserine (didodecanoyl, n-C12:0) → CO2 + Phosphatidylethanolamine (didodecanoyl, n-C12:0)  (cytosol)

8. Acyl-(acyl carrier protein):phosphate acyltransferase (C14:0)
   H+ + Myristoyl-ACP (n-C14:0ACP) + Phosphate → Acyl carrier protein + Tetradecanoyl-phosphate (n-C14:0)  (cytosol)
   Genes: WP_078547197.1

9. Acyl-phosphate:glycerol-3-phosphate acyltransferase (C14:0)
   Glycerol 3-phosphate + Tetradecanoyl-phosphate (n-C14:0) → 1-tetradecanoyl-sn-glycerol 3-phosphate + H+ + Phosphate  (cytosol)
   Genes: WP_078546896.1

10. 1-tetradecanoyl-sn-glycerol 3-phosphate O-acyltransferase (n-C14:0), EC 2.3.1.51
   1-tetradecanoyl-sn-glycerol 3-phosphate + Myristoyl-ACP (n-C14:0ACP) → Acyl carrier protein + 1,2-ditetradecanoyl-sn-glycerol 3-phosphate  (cytosol)
   Genes: WP_078546274.1

11. CDP-diacylglycerol synthetase (n-C14:0), EC 2.7.7.41
   CTP + H+ + 1,2-ditetradecanoyl-sn-glycerol 3-phosphate → CDP-1,2-ditetradecanoylglycerol + Diphosphate  (cytosol)
   Genes: WP_078545115.1 or WP_078550151.1

12. Phosphatidylglycerol synthase (n-C14:0)
   CDP-1,2-ditetradecanoylglycerol + Glycerol 3-phosphate → CMP + H+ + Phosphatidylglycerophosphate (ditetradecanoyl, n-C14:0)  (cytosol)

13. Phosphatidylserine syntase (n-C14:0)
   CDP-1,2-ditetradecanoylglycerol + L-Serine → CMP + H+ + Phosphatidylserine (ditetradecanoyl, n-C14:0)  (cytosol)
   Genes: WP_078543486.1

14. Phosphatidylserine decarboxylase (n-C14:0)
   H+ + Phosphatidylserine (ditetradecanoyl, n-C14:0) → CO2 + Phosphatidylethanolamine (ditetradecanoyl, n-C14:0)  (cytosol)

15. Acyl-(acyl carrier protein):phosphate acyltransferase (C14:1)
   H+ + Phosphate + Cis-tetradec-7-enoyl-[acyl-carrier protein] (n-C14:1) → Acyl carrier protein + Tetradecanoyl-phosphate (n-C14:1)  (cytosol)
   Genes: WP_078547197.1

16. Acylphosphatase (C14:1)
   H2O + Tetradecanoyl-phosphate (n-C14:1) → 2 H+ + Phosphate + Tetradecenoate (n-C14:1)  (cytosol)

17. 2-acyl-glycerophospho-ethanolamine acyltransferase (n-C14:1)
   2-Acyl-sn-glycero-3-phosphoethanolamine (n-C14:1) + ATP + Tetradecenoate (n-C14:1) → AMP + Phosphatidylethanolamine (ditetradec-7-enoyl, n-C14:1) + Diphosphate  (cytosol)

18. Acyl-(acyl carrier protein):phosphate acyltransferase (C16:0)
   H+ + Palmitoyl-ACP (n-C16:0ACP) + Phosphate → Acyl carrier protein + Hexadecanoyl-phosphate (n-C16:0)  (cytosol)
   Genes: WP_078547197.1

19. Acyl-phosphate:glycerol-3-phosphate acyltransferase (C16:0)
   Glycerol 3-phosphate + Hexadecanoyl-phosphate (n-C16:0) → 1-hexadecanoyl-sn-glycerol 3-phosphate + H+ + Phosphate  (cytosol)
   Genes: WP_078546896.1

20. 1-hexadecanoyl-sn-glycerol 3-phosphate O-acyltransferase (n-C16:0), EC 2.3.1.51
   1-hexadecanoyl-sn-glycerol 3-phosphate + Palmitoyl-ACP (n-C16:0ACP) → Acyl carrier protein + 1,2-dihexadecanoyl-sn-glycerol 3-phosphate  (cytosol)
   Genes: WP_078546045.1 or WP_078546274.1

21. CDP-diacylglycerol synthetase (n-C16:0), EC 2.7.7.41
   CTP + H+ + 1,2-dihexadecanoyl-sn-glycerol 3-phosphate → CDP-1,2-dihexadecanoylglycerol + Diphosphate  (cytosol)
   Genes: WP_078545115.1 or WP_078550151.1

22. Phosphatidylserine syntase (n-C16:0), EC 2.7.8.8
   CDP-1,2-dihexadecanoylglycerol + L-Serine → CMP + H+ + Phosphatidylserine (dihexadecanoyl, n-C16:0)  (cytosol)
   Genes: WP_078543486.1

23. Phosphatidylserine decarboxylase (n-C16:0), EC 4.1.1.65
   H+ + Phosphatidylserine (dihexadecanoyl, n-C16:0) → CO2 + Phosphatidylethanolamine (dihexadecanoyl, n-C16:0)  (cytosol)

24. Acyl-(acyl carrier protein):phosphate acyltransferase (C16:1)
   H+ + Cis-hexadec-9-enoyl-[acyl-carrier protein] (n-C16:1) + Phosphate → Acyl carrier protein + Hexadecanoyl-phosphate (n-C16:1)  (cytosol)
   Genes: WP_078547197.1

25. Acyl-phosphate:glycerol-3-phosphate acyltransferase (C16:1)
   Glycerol 3-phosphate + Hexadecanoyl-phosphate (n-C16:1) → 1-hexadec-9-enoyl-sn-glycerol 3-phosphate + H+ + Phosphate  (cytosol)
   Genes: WP_078546896.1

26. 1-hexadec-7-enoyl-sn-glycerol 3-phosphate O-acyltransferase (n-C16:1), EC 2.3.1.51
   1-hexadec-9-enoyl-sn-glycerol 3-phosphate + Cis-hexadec-9-enoyl-[acyl-carrier protein] (n-C16:1) → Acyl carrier protein + 1,2-dihexadec-9-enoyl-sn-glycerol 3-phosphate  (cytosol)
   Genes: WP_078546045.1 or WP_078546274.1

27. CDP-diacylglycerol synthetase (n-C16:1), EC 2.7.7.41
   CTP + H+ + 1,2-dihexadec-9-enoyl-sn-glycerol 3-phosphate → CDP-1,2-dihexadec-9-enoylglycerol + Diphosphate  (cytosol)
   Genes: WP_078545115.1 or WP_078550151.1

28. Phosphatidylglycerol synthase (n-C16:1), EC 2.7.8.5
   CDP-1,2-dihexadec-9-enoylglycerol + Glycerol 3-phosphate → CMP + H+ + Phosphatidylglycerophosphate (dihexadec-9-enoyl, n-C16:1)  (cytosol)

29. Acyl-(acyl carrier protein):phosphate acyltransferase (C18:0)
   H+ + Octadecanoyl-ACP (n-C18:0ACP) + Phosphate → Acyl carrier protein + Octadecanoyl-phosphate (n-C18:0)  (cytosol)
   Genes: WP_078547197.1

30. Acyl-phosphate:glycerol-3-phosphate acyltransferase (C18:0)
   Glycerol 3-phosphate + Octadecanoyl-phosphate (n-C18:0) → 1-octadecanoyl-sn-glycerol 3-phosphate + H+ + Phosphate  (cytosol)
   Genes: WP_078546896.1

31. 1-octadecanoyl-sn-glycerol 3-phosphate O-acyltransferase (n-C18:0), EC 2.3.1.51
   1-octadecanoyl-sn-glycerol 3-phosphate + Octadecanoyl-ACP (n-C18:0ACP) → Acyl carrier protein + 1,2-dioctadecanoyl-sn-glycerol 3-phosphate  (cytosol)
   Genes: WP_078546045.1 or WP_078546274.1

32. CDP-diacylglycerol synthetase (n-C18:0), EC 2.7.7.41
   CTP + H+ + 1,2-dioctadecanoyl-sn-glycerol 3-phosphate → CDP-1,2-dioctadecanoylglycerol + Diphosphate  (cytosol)
   Genes: WP_078545115.1 or WP_078550151.1

33. Phosphatidylserine syntase (n-C18:0), EC 2.7.8.8
   CDP-1,2-dioctadecanoylglycerol + L-Serine → CMP + H+ + Phosphatidylserine (dioctadecanoyl, n-C18:0)  (cytosol)
   Genes: WP_078543486.1

34. Phosphatidylserine decarboxylase (n-C18:0), EC 4.1.1.65
   H+ + Phosphatidylserine (dioctadecanoyl, n-C18:0) → CO2 + Phosphatidylethanolamine (dioctadecanoyl, n-C18:0)  (cytosol)

35. Acyl-(acyl carrier protein):phosphate acyltransferase (C18:1)
   H+ + Cis-octadec-11-enoyl-[acyl-carrier protein] (n-C18:1) + Phosphate → Acyl carrier protein + Octadecanoyl-phosphate (n-C18:1)  (cytosol)
   Genes: WP_078547197.1

36. Acyl-phosphate:glycerol-3-phosphate acyltransferase (C18:1)
   Glycerol 3-phosphate + Octadecanoyl-phosphate (n-C18:1) → 1-octadec-11-enoyl-sn-glycerol 3-phosphate + H+ + Phosphate  (cytosol)
   Genes: WP_078546896.1

37. 1-octadec-7-enoyl-sn-glycerol 3-phosphate O-acyltransferase (n-C18:1), EC 2.3.1.51
   1-octadec-11-enoyl-sn-glycerol 3-phosphate + Cis-octadec-11-enoyl-[acyl-carrier protein] (n-C18:1) → Acyl carrier protein + 1,2-dioctadec-11-enoyl-sn-glycerol 3-phosphate  (cytosol)
   Genes: WP_078546045.1 or WP_078546274.1

38. CDP-diacylglycerol synthetase (n-C18:1), EC 2.7.7.41
   CTP + H+ + 1,2-dioctadec-11-enoyl-sn-glycerol 3-phosphate → CDP-1,2-dioctadec-11-enoylglycerol + Diphosphate  (cytosol)
   Genes: WP_078545115.1 or WP_078550151.1

39. Phosphatidylglycerol synthase (n-C18:1), EC 2.7.8.5
   CDP-1,2-dioctadec-11-enoylglycerol + Glycerol 3-phosphate → CMP + H+ + Phosphatidylglycerophosphate (dioctadec-11-enoyl, n-C18:1)  (cytosol)

40. Phosphatidylglycerol phosphate phosphatase (n-C18:1), EC 3.1.3.27
   H2O + Phosphatidylglycerophosphate (dioctadec-11-enoyl, n-C18:1) → Phosphatidylglycerol (dioctadec-11-enoyl, n-C18:1) + Phosphate  (cytosol)

41. Phosphatidylserine syntase (n-C18:1), EC 2.7.8.8
   CDP-1,2-dioctadec-11-enoylglycerol + L-Serine → CMP + H+ + Phosphatidylserine (dioctadec-11-enoyl, n-C18:1)  (cytosol)
   Genes: WP_078543486.1

42. Phosphatidylserine decarboxylase (n-C18:1), EC 4.1.1.65
   H+ + Phosphatidylserine (dioctadec-11-enoyl, n-C18:1) → CO2 + Phosphatidylethanolamine (dioctadec-11-enoyl, n-C18:1)  (cytosol)

43. Aldose reductase (acetol)
   Acetol + H+ + Nicotinamide adenine dinucleotide - reduced → (R)-Propane-1,2-diol + Nicotinamide adenine dinucleotide  (cytosol)
   Genes: WP_078543334.1

44. Diacylglycerol kinase (n-C12:0)
   1,2-Diacyl-sn-glycerol (didodecanoyl, n-C12:0) + ATP → ADP + H+ + 1,2-didodecanoyl-sn-glycerol 3-phosphate  (cytosol)
   Genes: WP_078550219.1

45. Diacylglycerol kinase (n-C14:0)
   1,2-Diacyl-sn-glycerol (ditetradecanoyl, n-C14:0) + ATP → ADP + H+ + 1,2-ditetradecanoyl-sn-glycerol 3-phosphate  (cytosol)
   Genes: WP_078550219.1

46. Diacylglycerol kinase (n-C14:1)
   1,2-Diacyl-sn-glycerol (ditetradec-7-enoyl, n-C14:1) + ATP → ADP + H+ + 1,2-ditetradec-7-enoyl-sn-glycerol 3-phosphate  (cytosol)
   Genes: WP_078550219.1

47. Diacylglycerol kinase (n-C16:0), EC 2.7.1.107
   1,2-Diacyl-sn-glycerol (dihexadecanoyl, n-C16:0) + ATP → ADP + H+ + 1,2-dihexadecanoyl-sn-glycerol 3-phosphate  (cytosol)
   Genes: WP_078550219.1

48. Diacylglycerol kinase (n-C16:1)
   1,2-Diacyl-sn-glycerol (dihexadec-9-enoyl, n-C16:1) + ATP → ADP + H+ + 1,2-dihexadec-9-enoyl-sn-glycerol 3-phosphate  (cytosol)
   Genes: WP_078550219.1

49. Diacylglycerol kinase (n-C18:0)
   1,2-Diacyl-sn-glycerol (dioctadecanoyl, n-C18:0) + ATP → ADP + H+ + 1,2-dioctadecanoyl-sn-glycerol 3-phosphate  (cytosol)
   Genes: WP_078550219.1

50. Diacylglycerol kinase (n-C18:1)
   1,2-Diacyl-sn-glycerol (dioctadec-11-enoyl, n-C18:1) + ATP → ADP + H+ + 1,2-dioctadec-11-enoyl-sn-glycerol 3-phosphate  (cytosol)
   Genes: WP_078550219.1

51. Lysophospholipase L2 (2-acylglycerophosphoethanolamine, n-C12:0)
   2-Acyl-sn-glycero-3-phosphoethanolamine (n-C12:0) + H2O → Dodecanoate (n-C12:0) + Sn-Glycero-3-phosphoethanolamine + H+  (cytosol)

52. Glycerophosphodiester phosphodiesterase (Glycerophosphoethanolamine), EC 3.1.4.46
   Sn-Glycero-3-phosphoethanolamine + H2O → Ethanolamine + Glycerol 3-phosphate + H+  (cytosol)
   Genes: WP_078543826.1 or WP_078546313.1

53. Glycerol-3-phosphate acyltransferase (C12:0), EC 2.3.1.15
   Dodecanoyl-ACP (n-C12:0ACP) + Glycerol 3-phosphate → 1-dodecanoyl-sn-glycerol 3-phosphate + Acyl carrier protein  (cytosol)
   Genes: WP_078547197.1

54. Glycerol-3-phosphate acyltransferase (C14:0), EC 2.3.1.15
   Glycerol 3-phosphate + Myristoyl-ACP (n-C14:0ACP) → 1-tetradecanoyl-sn-glycerol 3-phosphate + Acyl carrier protein  (cytosol)
   Genes: WP_078547197.1

55. Glycerol-3-phosphate acyltransferase (C16:0), EC 2.3.1.15
   Glycerol 3-phosphate + Palmitoyl-ACP (n-C16:0ACP) → 1-hexadecanoyl-sn-glycerol 3-phosphate + Acyl carrier protein  (cytosol)
   Genes: WP_078546896.1 or WP_078547197.1

56. Glycerol-3-phosphate acyltransferase (C16:1), EC 2.3.1.15
   Glycerol 3-phosphate + Cis-hexadec-9-enoyl-[acyl-carrier protein] (n-C16:1) → 1-hexadec-9-enoyl-sn-glycerol 3-phosphate + Acyl carrier protein  (cytosol)
   Genes: WP_078546896.1 or WP_078547197.1

57. Glycerol-3-phosphate acyltransferase (C18:0), EC 2.3.1.15
   Glycerol 3-phosphate + Octadecanoyl-ACP (n-C18:0ACP) → 1-octadecanoyl-sn-glycerol 3-phosphate + Acyl carrier protein  (cytosol)
   Genes: WP_078546896.1 or WP_078547197.1

58. Glycerol-3-phosphate acyltransferase (C18:1), EC 2.3.1.15
   Glycerol 3-phosphate + Cis-octadec-11-enoyl-[acyl-carrier protein] (n-C18:1) → 1-octadec-11-enoyl-sn-glycerol 3-phosphate + Acyl carrier protein  (cytosol)
   Genes: WP_078546896.1 or WP_078547197.1

59. Glycerol-3-phosphate dehydrogenase (NAD), EC 1.1.1.94
   Glycerol 3-phosphate + Nicotinamide adenine dinucleotide ⇌ Dihydroxyacetone phosphate + H+ + Nicotinamide adenine dinucleotide - reduced  (cytosol)
   Genes: WP_078550555.1

60. Glycerol 3 phosphate dehydrogenase  menaquinone 7
   Glycerol 3-phosphate + Menaquinone 7 → Dihydroxyacetone phosphate + Menaquinol 7  (cytosol)
   Genes: WP_078545245.1

61. Lysophospholipase L2 (2-acylglycerophosphoethanolamine, n-C14:0)
   2-Acyl-sn-glycero-3-phosphoethanolamine (n-C14:0) + H2O → Sn-Glycero-3-phosphoethanolamine + H+ + Tetradecanoate (n-C14:0)  (cytosol)

62. Lysophospholipase L2 (2-acylglycerophosphoethanolamine, n-C16:0), EC 3.1.1.5
   2-Acyl-sn-glycero-3-phosphoethanolamine (n-C16:0) + H2O → Sn-Glycero-3-phosphoethanolamine + H+ + Hexadecanoate (n-C16:0)  (cytosol)
   Genes: WP_078544432.1

63. Lysophospholipase L2 (2-acylglycerophosphoethanolamine, n-C18:0), EC 3.1.1.5
   2-Acyl-sn-glycero-3-phosphoethanolamine (n-C18:0) + H2O → Sn-Glycero-3-phosphoethanolamine + H+ + Octadecanoate (n-C18:0)  (cytosol)
   Genes: WP_078544432.1

64. Lysophospholipase L2 (2-acylglycerophosphoethanolamine, n-C18:1)
   2-Acyl-sn-glycero-3-phosphoethanolamine (n-C18:1) + H2O → Sn-Glycero-3-phosphoethanolamine + H+ + Octadecenoate (n-C18:1)  (cytosol)

65. Lysophospholipase L2 (2-acylglycerophosphoglycerol, n-C12:0)
   2-Acyl-sn-glycero-3-phosphoglycerol (n-C12:0) + H2O → Dodecanoate (n-C12:0) + Glycerophosphoglycerol + H+  (cytosol)

66. Glycerophosphodiester phosphodiesterase (Glycerophosphoglycerol), EC 3.1.4.46
   Glycerophosphoglycerol + H2O → Glycerol + Glycerol 3-phosphate + H+  (cytosol)
   Genes: WP_078543826.1 or WP_078546313.1

67. Lysophospholipase L2 (2-acylglycerophosphoglycerol, n-C14:0)
   2-Acyl-sn-glycero-3-phosphoglycerol (n-C14:0) + H2O → Glycerophosphoglycerol + H+ + Tetradecanoate (n-C14:0)  (cytosol)

68. Lysophospholipase L2 (2-acylglycerophosphoglycerol, n-C16:1)
   2-Acyl-sn-glycero-3-phosphoglycerol (n-C16:1) + H2O → Glycerophosphoglycerol + H+ + Hexadecenoate (n-C16:1)  (cytosol)

69. Lysophospholipase L2 (2-acylglycerophosphoglycerol, n-C18:1)
   2-Acyl-sn-glycero-3-phosphoglycerol (n-C18:1) + H2O → Glycerophosphoglycerol + H+ + Octadecenoate (n-C18:1)  (cytosol)

70. Phosphatidate phosphatase (periplasmic, n-C12:0)
   H2O + 1,2-didodecanoyl-sn-glycerol 3-phosphate → 1,2-Diacyl-sn-glycerol (didodecanoyl, n-C12:0) + Phosphate  (periplasm)

71. Phosphatidate phosphatase (periplasmic, n-C14:0)
   H2O + 1,2-ditetradecanoyl-sn-glycerol 3-phosphate → 1,2-Diacyl-sn-glycerol (ditetradecanoyl, n-C14:0) + Phosphate  (periplasm)

72. Phosphatidate phosphatase (periplasmic, n-C14:1)
   H2O + 1,2-ditetradec-7-enoyl-sn-glycerol 3-phosphate → 1,2-Diacyl-sn-glycerol (ditetradec-7-enoyl, n-C14:1) + Phosphate  (periplasm)

73. Phosphatidate phosphatase (periplasmic, n-C16:0), EC 3.1.3.4
   H2O + 1,2-dihexadecanoyl-sn-glycerol 3-phosphate → 1,2-Diacyl-sn-glycerol (dihexadecanoyl, n-C16:0) + Phosphate  (periplasm)

74. Phosphatidate phosphatase (periplasmic, n-C16:1)
   H2O + 1,2-dihexadec-9-enoyl-sn-glycerol 3-phosphate → 1,2-Diacyl-sn-glycerol (dihexadec-9-enoyl, n-C16:1) + Phosphate  (periplasm)

75. Phosphatidate phosphatase (periplasmic, n-C18:0)
   H2O + 1,2-dioctadecanoyl-sn-glycerol 3-phosphate → 1,2-Diacyl-sn-glycerol (dioctadecanoyl, n-C18:0) + Phosphate  (periplasm)

76. Phosphatidate phosphatase (periplasmic, n-C18:1)
   H2O + 1,2-dioctadec-11-enoyl-sn-glycerol 3-phosphate → 1,2-Diacyl-sn-glycerol (dioctadec-11-enoyl, n-C18:1) + Phosphate  (periplasm)

77. Phosphatidylglycerol phosphate phosphatase (periplasm, n-C14:0), EC 3.1.3.27
   H2O + Phosphatidylglycerophosphate (didodecanoyl, n-C12:0) → Phosphatidylglycerol (didodecanoyl, n-C12:0) + Phosphate  (periplasm)

78. Phospholipase A1 (phosphatidylglycerol, n-C12:0) (periplasm)
   H2O + Phosphatidylglycerol (didodecanoyl, n-C12:0) → 2-Acyl-sn-glycero-3-phosphoglycerol (n-C12:0) + Dodecanoate (n-C12:0) + H+  (periplasm)

79. Phosphatidylglycerol phosphate phosphatase (periplasm, n-C14:0)
   H2O + Phosphatidylglycerophosphate (ditetradecanoyl, n-C14:0) → Phosphatidylglycerol (ditetradecanoyl, n-C14:0) + Phosphate  (periplasm)

80. Phospholipase A1 (phosphatidylglycerol, n-C14:0) (periplasm)
   H2O + Phosphatidylglycerol (ditetradecanoyl, n-C14:0) → 2-Acyl-sn-glycero-3-phosphoglycerol (n-C14:0) + H+ + Tetradecanoate (n-C14:0)  (periplasm)

81. Phosphatidylglycerol phosphate phosphatase (periplasm, n-C16:1), EC 3.1.3.27
   H2O + Phosphatidylglycerophosphate (dihexadec-9-enoyl, n-C16:1) → Phosphatidylglycerol (dihexadec-9-enoyl, n-C16:1) + Phosphate  (periplasm)

82. Phospholipase A1 (phosphatidylglycerol, n-C16:1) (periplasm)
   H2O + Phosphatidylglycerol (dihexadec-9-enoyl, n-C16:1) → 2-Acyl-sn-glycero-3-phosphoglycerol (n-C16:1) + H+ + Hexadecenoate (n-C16:1)  (periplasm)

83. Phospholipase A1 (phosphatidylethanolamine, n-C12:0) (periplasm)
   H2O + Phosphatidylethanolamine (didodecanoyl, n-C12:0) → 2-Acyl-sn-glycero-3-phosphoethanolamine (n-C12:0) + Dodecanoate (n-C12:0) + H+  (periplasm)

84. Phospholipase A1 (phosphatidylethanolamine, n-C14:0) (periplasm)
   H2O + Phosphatidylethanolamine (ditetradecanoyl, n-C14:0) → 2-Acyl-sn-glycero-3-phosphoethanolamine (n-C14:0) + H+ + Tetradecanoate (n-C14:0)  (periplasm)

85. Phospholipase A1 (phosphatidylethanolamine, n-C14:1) (periplasm)
   H2O + Phosphatidylethanolamine (ditetradec-7-enoyl, n-C14:1) → 2-Acyl-sn-glycero-3-phosphoethanolamine (n-C14:1) + H+ + Tetradecenoate (n-C14:1)  (periplasm)

86. Phospholipase A1 (phosphatidylethanolamine, n-C16:0) (periplasm), EC 3.1.1.32
   H2O + Phosphatidylethanolamine (dihexadecanoyl, n-C16:0) → 2-Acyl-sn-glycero-3-phosphoethanolamine (n-C16:0) + H+ + Hexadecanoate (n-C16:0)  (periplasm)

87. Phospholipase A1 (phosphatidylethanolamine, n-C18:0) (periplasm), EC 3.1.1.32
   H2O + Phosphatidylethanolamine (dioctadecanoyl, n-C18:0) → 2-Acyl-sn-glycero-3-phosphoethanolamine (n-C18:0) + H+ + Octadecanoate (n-C18:0)  (periplasm)

88. Phospholipase A1 (phosphatidylethanolamine, n-C18:1) (periplasm)
   H2O + Phosphatidylethanolamine (dioctadec-11-enoyl, n-C18:1) → 2-Acyl-sn-glycero-3-phosphoethanolamine (n-C18:1) + H+ + Octadecenoate (n-C18:1)  (periplasm)

89. Phospholipase A1 (phosphatidylglycerol, n-C18:1) (periplasm)
   H2O + Phosphatidylglycerol (dioctadec-11-enoyl, n-C18:1) → 2-Acyl-sn-glycero-3-phosphoglycerol (n-C18:1) + H+ + Octadecenoate (n-C18:1)  (periplasm)

Genes: WP_078547197.1, WP_078546274.1, WP_078546045.1, WP_078543334.1, WP_078546896.1, WP_078550219.1, WP_078545115.1, WP_078550151.1, WP_078550555.1, WP_078545245.1, WP_078543826.1, WP_078546313.1, WP_078544432.1, WP_078543486.1